Alanine and aspartate metabolism in Bradyrhizobium japonicum WSM2793
Subsystem of AGORA2 Bradyrhizobium japonicum WSM2793, a genome-scale metabolic model of Bradyrhizobium japonicum WSM2793, version 2.01. It holds 10 reactions and 29 genes.

reaction | equation | compartment | EC | gene rule | PMID
ALAD_L: L-alanine dehydrogenase | L-alanine + H2O + NAD+ -> H+ + NADH + Ammonium + Pyruvate | cytosol | 1.4.1.1 | 1038866.3.1262.peg or 1038866.3.1263.peg or 1038866.3.2360.peg or 1038866.3.8259.peg | -
L_ALAOPAT: ala-L[c]:3-oxopropanoate aminotransferase | 2-methyl-3-oxopropanoate + L-alanine <-> (S)-3-aminoisobutyric acid + Pyruvate | cytosol | 2.6.1.18 | A3AS_RS0107315 | -
ALAR: Alanine Racemase | L-alanine <-> D-alanine | cytosol | 5.1.1.1 | 1038866.3.301.peg or 1038866.3.4128.peg | -
ALAALA: D-alanine--D-alanine ligase (EC 6.3.2.4) | 2 D-alanine + ATP -> ADP + D-Alanyl-D-alanine + H+ + phosphate | cytosol | 6.3.2.4 | - | -
DAAD: D-Amino acid dehydrogenase | D-alanine + FAD + H2O -> FADH2 + Ammonium + Pyruvate | cytosol | 1.4.99.1 | A3AS_RS0139880 or A3AS_RS0107320 or A3AS_RS0115915 or A3AS_RS0115480 or A3AS_RS0138860 | -
r0127: L-Asparagine Amidohydrolase / Cyanoamino Acid Metabolism / Nitrogen Metabolism Ec:3.5.1.1 Ec:3.5.1.38 | L-asparagine + H2O -> L-aspartate + Ammonium | cytosol | 3.5.1.38 | 1038866.3.6988_15.peg | -
ARGSS: Argininosuccinate Synthase | L-aspartate + ATP + L-citrulline -> AMP + N(omega)-(L-Arginino)succinate + H+ + Diphosphate | cytosol | 6.3.4.5 | 1038866.3.3059_23.peg | -
ARGSL: Argininosuccinate Lyase | N(omega)-(L-Arginino)succinate <-> L-arginine + Fumarate | cytosol | 4.3.2.1 | 1038866.3.5073_25.peg or 1038866.3.7645_26.peg or 1038866.3.963_26.peg | -
ASPT: L-aspartase | L-aspartate -> Fumarate + Ammonium | cytosol | 4.3.1.1 | A3AS_RS0112075 or A3AS_RS0130685 | -
ASPTA: Aspartate Transaminase | 2-Oxoglutarate + L-aspartate <-> L-glutamate + Oxaloacetate | cytosol | 2.6.1.1 | 1038866.3.1163.peg or 1038866.3.247.peg or 1038866.3.2609.peg or 1038866.3.3380.peg or 1038866.3.4259.peg or 1038866.3.5868.peg or 1038866.3.60.peg or 1038866.3.7072.peg or 1038866.3.7495.peg or 1038866.3.941.peg | -